Organism: Triticum dicoccoides
Source: MapMan bin assignment (PLAZA 5.0)

Genes assigned to this bin (2):
- TRIDC1BG066660
- TRIDC1AG057860

MapMan bin: Cell wall organisation > pectin > rhamnogalacturonan II > biosynthesis > 2-keto-3-deoxymanno-octulosonic acid (KDO) biosynthesis > CMP-KDO synthetase
Identifier: 21.3.3.1.2.3
Parent bin: Cell wall organisation > pectin > rhamnogalacturonan II > biosynthesis > 2-keto-3-deoxymanno-octulosonic acid (KDO) biosynthesis
